MapMan bin: RNA biosynthesis > transcriptional regulation > Homeobox  transcription factor superfamily > transcription factor (BEL)
Species: Setaria italica
Database: MapMan bin assignment (PLAZA 5.0)
Identifier: 15.5.3.5
Parent bin: RNA biosynthesis > transcriptional regulation > Homeobox  transcription factor superfamily

Genes assigned to this bin (13):
Seita.9G528900, Seita.4G239300, Seita.9G139700, Seita.4G006100, Seita.9G105300, Seita.8G040900, Seita.5G381300, Seita.1G030600, Seita.9G343300, Seita.3G220700, Seita.9G560100, Seita.9G139600, Seita.3G404800
